MapMan bin: Phytohormone action > cytokinin > perception and signal transduction > receptor protein (AHK)
Species: Zostera marina
Database: MapMan bin assignment (PLAZA 5.0)
Identifier: 11.4.2.1
Parent bin: Phytohormone action > cytokinin > perception and signal transduction

Genes assigned to this bin (4):
Zosma02g03900, Zosma03g35900, Zosma06g09170, Zosma06g23000
